One subsystem of Gut microbiome atlas model msp_1728, a genome-scale metabolic model of unclassified Sutterellaceae (metagenomic species pangenome msp_1728): 10 reactions.
The model file names no subsystems; reactions are grouped by the subsystem or pathway that their identifiers have in BiGG, VMH, KEGG or MetaCyc, so a group may be only a fragment of its pathway.

- 2 H2O2 → 2 H2O + O2 in the cytosol. hydrogen-peroxide:hydrogen-peroxide oxidoreductase (EC 1.11.1.6), no gene assigned.
- Tartrate → H2O + Oxaloacetate in the cytosol. (R,R)-Tartrate hydro-lyase (EC 4.2.1.32, 4.2.1.81), no gene assigned.
- NAD + Formate → NADH + CO2 in the cytosol. Formate:NAD+ oxidoreductase (EC 1.2.1.2), no gene assigned.
- NAD + Glycine + Tetrahydrofolate ⇌ NADH + CO2 + NH3 + 5-10-Methylenetetrahydrofolate in the cytosol. glycine synthase (EC 2.1.2.10), no gene assigned.
- H2O + NAD + Glycolaldehyde → NADH + 2 H+ + Glycolate in the cytosol. glycolaldehyde:NAD+ oxidoreductase (EC 1.2.1.21), no gene assigned.
- O2 + Glycolate → H2O2 + Glyoxalate in the cytosol. (S)-2-Hydroxy-acid:oxygen 2-oxidoreductase (EC 1.1.3.15), no gene assigned.
- H2O + 2-Phosphoglycolate → Phosphate + H+ + Glycolate in the cytosol. 2-Phosphoglycolate phosphohydrolase (EC 3.1.3.18), no gene assigned.
- NADH + H+ + Tartronate semialdehyde → NAD + Glycerate in the cytosol. (R)-Glycerate:NAD+ oxidoreductase (EC 1.1.1.60), no gene assigned.
- NADPH + H+ + Tartronate semialdehyde → NADP + Glycerate in the cytosol. (R)-Glycerate:NADP+ oxidoreductase (EC 1.1.1.60), no gene assigned.
- 2-Oxoglutarate + L-Glutamine + 2 H+ + 2 Reducedferredoxin → 2 L-Glutamate + 2 Oxidizedferredoxin in the cytosol. L-Glutamate:ferredoxin oxidoreductase (transaminating) (EC 1.4.7.1), no gene assigned.

Subsystem: Glyoxylate and dicarboxylate metabolism